Organism: Equus caballus

Ligands in cell-cell communication lists:
1. ANXA2: listed by ConnectomeDB2025; inferred from the human pair; PMID 26885373
2. BGN (Biglycan): listed by ConnectomeDB2025; inferred from the human pair; PMID 16025156
3. CCN1: listed by ConnectomeDB2025; inferred from the human pair; PMID 32144270
4. DCN (Decorin): listed by ConnectomeDB2025; inferred from the human pair; PMID 22087031
5. HMGB1 (High mobility group protein B1): listed by ConnectomeDB2025; inferred from the human pair; PMID 19143470
6. HSP90B1: listed by ConnectomeDB2025; inferred from the human pair; PMID 11912201
7. HSPA1B: listed by ConnectomeDB2025; inferred from the human pair; PMID 22528050
8. PRG4: listed by ConnectomeDB2025; inferred from the human pair; PMID 26643105
9. S100A8: listed by ConnectomeDB2025; inferred from the human pair; PMID 26329314
10. SAA: listed by ConnectomeDB2025; inferred from the human pair; PMID 18566366
11. SFTPA1 (Pulmonary surfactant-associated protein A): listed by ConnectomeDB2025; inferred from the human pair; PMID 11724772
12. SFTPD: listed by ConnectomeDB2025; inferred from the human pair; PMID 16834340
13. VCAN: listed by ConnectomeDB2025; inferred from the human pair; PMID 19122641
14. WNT5A: listed by ConnectomeDB2025; inferred from the human pair; PMID 31098409
15. ZG16B: listed by ConnectomeDB2025; inferred from the human pair; PMID 20802527

Receptor: TLR2
Protein name: Toll-like receptor 2